IMP biosynthesis via de novo pathway in Hoylesella oralis ATCC 33269

Class: Purine metabolism. Proteins placed by automatic annotation (unreviewed entries).

Sub-pathway: N(1)-(5-phospho-D-ribosyl)glycinamide from 5-phospho-alpha-D-ribose 1-diphosphate
Step 2 of 2: phosphoribosylamine--glycine ligase (EC 6.3.4.13). Genes: purD (HMPREF0663_10762, E7RNL1)
  5-phospho-beta-D-ribosylamine + glycine + ATP = N(1)-(5-phospho-beta-D-ribosyl)glycinamide + ADP + phosphate + H(+) [RHEA:17453]

Sub-pathway: N(2)-formyl-N(1)-(5-phospho-D-ribosyl)glycinamide from N(1)-(5-phospho-D-ribosyl)glycinamide (formate route)
Step 1 of 1: phosphoribosylglycinamide formyltransferase 2 (EC 6.3.1.21). Genes: purT (HMPREF0663_11299, E7RQ48)
  N(1)-(5-phospho-beta-D-ribosyl)glycinamide + formate + ATP = N(2)-formyl-N(1)-(5-phospho-beta-D-ribosyl)glycinamide + ADP + phosphate + H(+) [RHEA:24829]

Sub-pathway: 5-amino-1-(5-phospho-D-ribosyl)imidazole from N(2)-formyl-N(1)-(5-phospho-D-ribosyl)glycinamide
Step 1 of 2: phosphoribosylformylglycinamidine synthase (EC 6.3.5.3). Genes: purL (HMPREF0663_10014, E7RLL4)
  N(2)-formyl-N(1)-(5-phospho-beta-D-ribosyl)glycinamide + L-glutamine + ATP + H2O = 2-formamido-N(1)-(5-O-phospho-beta-D-ribosyl)acetamidine + L-glutamate + ADP + phosphate + H(+) [RHEA:17129]
Step 2 of 2: phosphoribosylformylglycinamidine cyclo-ligase (EC 6.3.3.1). Genes: HMPREF0663_12408 (E7RSZ0)
  2-formamido-N(1)-(5-O-phospho-beta-D-ribosyl)acetamidine + ATP = 5-amino-1-(5-phospho-beta-D-ribosyl)imidazole + ADP + phosphate + H(+) [RHEA:23032]

Sub-pathway: 5-amino-1-(5-phospho-D-ribosyl)imidazole-4-carboxylate from 5-amino-1-(5-phospho-D-ribosyl)imidazole (N5-CAIR route)
Step 2 of 2: 5-(carboxyamino)imidazole ribonucleotide mutase (EC 5.4.99.18). Genes: purE (HMPREF0663_10452, E7RMV2)
  5-carboxyamino-1-(5-phospho-D-ribosyl)imidazole + H(+) = 5-amino-1-(5-phospho-D-ribosyl)imidazole-4-carboxylate [RHEA:13193]

Sub-pathway: 5-amino-1-(5-phospho-D-ribosyl)imidazole-4-carboxamide from 5-amino-1-(5-phospho-D-ribosyl)imidazole-4-carboxylate
Step 1 of 2: phosphoribosylaminoimidazolesuccinocarboxamide synthase (EC 6.3.2.6). Genes: purC (HMPREF0663_12405, E7RSY7)
  5-amino-1-(5-phospho-D-ribosyl)imidazole-4-carboxylate + L-aspartate + ATP = (2S)-2-[5-amino-1-(5-phospho-beta-D-ribosyl)imidazole-4-carboxamido]succinate + ADP + phosphate + 2 H(+) [RHEA:22628]
Step 2 of 2: adenylosuccinate lyase (EC 4.3.2.2). Genes: purB (HMPREF0663_10103, E7RLV3)
  N(6)-(1,2-dicarboxyethyl)-AMP = fumarate + AMP [RHEA:16853]
  (2S)-2-[5-amino-1-(5-phospho-beta-D-ribosyl)imidazole-4-carboxamido]succinate = 5-amino-1-(5-phospho-beta-D-ribosyl)imidazole-4-carboxamide + fumarate [RHEA:23920]

Sub-pathway: formate from 10-formyl-5,6,7,8-tetrahydrofolate
Step 1 of 1: formyltetrahydrofolate deformylase (EC 3.5.1.10). Genes: purU (HMPREF0663_12256, E7RSI8)
  (6R)-10-formyltetrahydrofolate + H2O = (6S)-5,6,7,8-tetrahydrofolate + formate + H(+) [RHEA:19833]
